One subsystem of EMBL GEMs Taylorella asinigenitalis MCE3, a genome-scale metabolic model of Taylorella asinigenitalis MCE3: 65 reactions and 32 genes.
The model file names no subsystems; reactions are grouped by the subsystem or pathway that their identifiers have in BiGG, VMH, KEGG or MetaCyc, so a group may be only a fragment of its pathway.

1. Adenylate kinase, EC 2.7.4.3
   AMP + ATP <-> 2 ADP  (cytosol)
   Genes: WP_014111585.1

2. Adentylate kinase (GTP), EC 2.7.4.4
   AMP + GTP <-> ADP + GDP  (cytosol)
   Genes: WP_014111585.1

3. Adenine phosphoribosyltransferase, EC 2.4.2.8
   Adenine + 5-Phospho-alpha-D-ribose 1-diphosphate -> AMP + Diphosphate  (cytosol)
   Genes: WP_014110932.1

4. Ap4A synthetase, EC 2.7.7
   2 ATP + H+ -> P1,P4-Bis(5'-adenosyl) tetraphosphate + Diphosphate  (cytosol)
   Genes: WP_014111357.1

5. Ap4A hydrolase, EC 3.6.1.41
   P1,P4-Bis(5'-adenosyl) tetraphosphate + H2O -> 2 ADP + 2 H+  (cytosol)
   Genes: WP_014112023.1

6. ATP amine hydrolysis (spontaneous), EC 3.5.4.18
   ATP + H+ + H2O -> ITP + Ammonium  (cytosol)
   Genes: none (spontaneous)

7. Adentylate kinase (ITP)
   AMP + ITP <-> ADP + IDP  (cytosol)
   Genes: WP_014111585.1

8. Nucleoside-triphosphatase (ITP), EC 3.6.1.5
   H2O + ITP -> H+ + IDP + Phosphate  (cytosol)
   Genes: WP_044978041.1

9. Nucleoside triphosphate pyrophosphorylase (itp), EC 3.6.1.8
   H2O + ITP -> H+ + IMP + Diphosphate  (cytosol)
   Genes: WP_014111759.1

10. 5'-nucleotidase (IMP), EC 3.1.3.5
   H2O + IMP -> Inosine + Phosphate  (cytosol)
   Genes: WP_014111404.1

11. Insosine kinase, EC 2.7.1.73
   ATP + Inosine -> ADP + H+ + IMP  (cytosol)

12. Cytosine deaminase, EC 3.5.4.1
   Cytosine + H+ + H2O -> Ammonium + Uracil  (cytosol)
   Genes: WP_014111397.1 or WP_014111947.1

13. Deoxyuridine phosphorylase, EC 2.4.2.4
   Deoxyuridine + Phosphate <-> 2-Deoxy-D-ribose 1-phosphate + Uracil  (cytosol)

14. Purine-nucleoside phosphorylase (Deoxyinosine), EC 2.4.2.4
   Deoxyinosine + Phosphate <-> 2-Deoxy-D-ribose 1-phosphate + Hypoxanthine  (cytosol)

15. Hypoxanthine phosphoribosyltransferase (Hypoxanthine), EC 2.4.2.8
   Hypoxanthine + 5-Phospho-alpha-D-ribose 1-diphosphate -> IMP + Diphosphate  (cytosol)
   Genes: WP_014111437.1

16. Uracil phosphoribosyltransferase, EC 2.4.2.9
   5-Phospho-alpha-D-ribose 1-diphosphate + Uracil -> Diphosphate + UMP  (cytosol)
   Genes: WP_014111973.1

17. 5'-nucleotidase (UMP), EC 3.1.3.5
   H2O + UMP -> Phosphate + Uridine  (cytosol)
   Genes: WP_014111404.1

18. UMP kinase, EC 2.7.4.4
   ATP + UMP <-> ADP + UDP  (cytosol)
   Genes: WP_014111279.1 or WP_014111552.1

19. Cytidylate kinase (CMP), EC 2.7.4.25
   ATP + CMP <-> ADP + CDP  (cytosol)
   Genes: WP_014111279.1

20. Nucleoside-diphosphate kinase (ATP:CDP), EC 2.7.4.6
   ATP + CDP <-> ADP + CTP  (cytosol)
   Genes: WP_014111424.1 or WP_014111585.1

21. Nucleoside-triphosphatase (CTP), EC 3.6.1.5
   CTP + H2O -> CDP + H+ + Phosphate  (cytosol)
   Genes: WP_044978041.1

22. Ribonucleoside-diphosphate reductase (CDP), EC 1.17.4.1
   CDP + Reduced thioredoxin -> DCDP + H2O + Oxidized thioredoxin  (cytosol)
   Genes: WP_014111335.1 or (WP_014111467.1 and WP_014111468.1) or (WP_014111335.1 and WP_014111467.1 and WP_014111468.1)

23. Cytidylate kinase (dCMP), EC 2.7.4.25
   ATP + DCMP <-> ADP + DCDP  (cytosol)
   Genes: WP_014111279.1

24. Nucleoside-diphosphate kinase (ATP:dCDP), EC 2.7.4.6
   ATP + DCDP <-> ADP + DCTP  (cytosol)
   Genes: WP_014111424.1 or WP_014111585.1

25. DCTP deaminase, EC 3.5.4.13
   DCTP + H+ + H2O -> DUTP + Ammonium  (cytosol)
   Genes: WP_014111000.1

26. DUTP diphosphatase, EC 3.6.1.23
   DUTP + H2O -> DUMP + H+ + Diphosphate  (cytosol)
   Genes: WP_014111744.1

27. 5'-nucleotidase (dUMP), EC 3.1.3.89
   DUMP + H2O -> Deoxyuridine + Phosphate  (cytosol)
   Genes: WP_014111404.1

28. Deoxyuridine kinase (ATP:Deoxyuridine), EC 2.7.1.21
   ATP + Deoxyuridine -> ADP + DUMP + H+  (cytosol)

29. Thymidylate synthase, EC 2.1.1.45
   DUMP + 5,10-Methylenetetrahydrofolate -> 7,8-Dihydrofolate + DTMP  (cytosol)
   Genes: WP_014111006.1

30. DTMP kinase, EC 2.7.4.9
   ATP + DTMP <-> ADP + DTDP  (cytosol)
   Genes: WP_014111528.1

31. Nucleoside-diphosphate kinase (ATP:dTDP), EC 2.7.4.6
   ATP + DTDP <-> ADP + DTTP  (cytosol)
   Genes: WP_014111424.1 or WP_014111585.1

32. 5'-nucleotidase (dTMP), EC 3.1.3.89
   DTMP + H2O -> Phosphate + Thymidine  (cytosol)
   Genes: WP_014111404.1

33. Thymidine kinase (ATP:thymidine), EC 2.7.1.21
   ATP + Thymidine -> ADP + DTMP + H+  (cytosol)

34. Uridylate kinase (dUMP), EC 2.7.4.9
   ATP + DUMP <-> ADP + DUDP  (cytosol)
   Genes: WP_014111552.1

35. Nucleoside-diphosphate kinase (ATP:dUDP), EC 2.7.4.6
   ATP + DUDP <-> ADP + DUTP  (cytosol)
   Genes: WP_014111424.1 or WP_014111585.1

36. Deoxyadenylate kinase, EC 2.7.4.3
   ATP + DAMP <-> ADP + DADP  (cytosol)
   Genes: WP_014111585.1 or WP_044978294.1

37. Nucleoside-diphosphate kinase (ATP:dADP), EC 2.7.4.6
   ATP + DADP <-> ADP + DATP  (cytosol)
   Genes: WP_014111424.1 or WP_014111585.1

38. DATP amine hydrolysis (spontaneous)
   DATP + H+ + H2O -> DITP + Ammonium  (cytosol)
   Genes: none (spontaneous)

39. Nucleoside triphosphate pyrophosphorylase (ditp), EC 3.6.1.66
   DITP + H2O -> DIMP + H+ + Diphosphate  (cytosol)
   Genes: WP_014111759.1

40. 5'-nucleotidase (dIMP)
   DIMP + H2O -> Deoxyinosine + Phosphate  (cytosol)
   Genes: WP_014111404.1

41. Deoxyguanylate kinase (dGMP:ATP), EC 2.7.4.8
   ATP + DGMP <-> ADP + DGDP  (cytosol)
   Genes: WP_014111631.1

42. Nucleoside-diphosphate kinase (ATP:dGDP), EC 2.7.4.6
   ATP + DGDP <-> ADP + DGTP  (cytosol)
   Genes: WP_014111424.1 or WP_014111585.1

43. Nucleoside triphosphate tripolyhydrolase, EC 3.1.5.1
   DGTP + H2O -> Deoxyguanosine + Inorganic triphosphate  (cytosol)
   Genes: WP_014112103.1

44. Diguanylate cyclase
   2 GTP -> 2 Diphosphate + Cyclic diguanosine monophosphate  (cytosol)
   Genes: WP_014111177.1 or WP_014111477.1 or WP_014111570.1 or WP_014111916.1 or WP_014111917.1 or WP_015551111.1

45. GTP amine hydrolysis (spontaneous)
   GTP + H+ + H2O -> Ammonium + XTP  (cytosol)
   Genes: none (spontaneous)

46. Nucleoside triphosphate pyrophosphorylase (xtp), EC 3.6.1.66
   H2O + XTP -> H+ + Diphosphate + Xanthosine 5'-phosphate  (cytosol)
   Genes: WP_014111759.1

47. 5'-nucleotidase (XMP), EC 3.1.3.5
   H2O + Xanthosine 5'-phosphate -> Phosphate + Xanthosine  (cytosol)
   Genes: WP_014111404.1

48. Linear diguanylate phosphodiesterase
   H2O + 5-Phosphoguanylyl(3->5)guanosine -> 2 GMP + H+  (cytosol)

49. Guanylate kinase (GMP:ATP), EC 2.7.4.8
   ATP + GMP <-> ADP + GDP  (cytosol)
   Genes: WP_014111631.1

50. 5'-nucleotidase (GMP), EC 3.1.3.5
   GMP + H2O -> Guanosine + Phosphate  (cytosol)
   Genes: WP_014111404.1

51. Purine-nucleoside phosphorylase (Guanosine), EC 2.4.2.15
   Guanosine + Phosphate <-> Guanine + Alpha-D-Ribose 1-phosphate  (cytosol)

52. Guanine phosphoribosyltransferase, EC 2.4.2.8
   Guanine + 5-Phospho-alpha-D-ribose 1-diphosphate -> GMP + Diphosphate  (cytosol)
   Genes: WP_014111437.1

53. Nucleoside-diphosphate kinase (ATP:GDP), EC 2.7.4.6
   ATP + GDP <-> ADP + GTP  (cytosol)
   Genes: WP_014111424.1 or WP_014111585.1

54. Nucleoside-diphosphate kinase (ATP:UDP), EC 2.7.4.6
   ATP + UDP <-> ADP + UTP  (cytosol)
   Genes: WP_014111424.1 or WP_014111585.1

55. Nicotinate-nucleotide adenylyltransferase, EC 2.7.7.18
   ATP + H+ + Nicotinate D-ribonucleotide <-> Deamino-NAD+ + Diphosphate  (cytosol)
   Genes: WP_014111249.1

56. 5'-nucleotidase (dAMP), EC 3.1.3.89
   DAMP + H2O -> Deoxyadenosine + Phosphate  (cytosol)
   Genes: WP_014111404.1

57. 5'-nucleotidase (AMP), EC 3.1.3.5
   AMP + H2O -> Adenosine + Phosphate  (cytosol)
   Genes: WP_014111404.1

58. Adenosine kinase, EC 2.7.1.74
   Adenosine + ATP -> ADP + AMP + H+  (cytosol)
   Genes: WP_014111585.1 or WP_014112015.1

59. 5'-nucleotidase (dGMP), EC 3.1.3.89
   DGMP + H2O -> Deoxyguanosine + Phosphate  (cytosol)
   Genes: WP_014111404.1

60. Nucleoside-triphosphatase (GTP), EC 3.6.5.6
   GTP + H2O -> GDP + H+ + Phosphate  (cytosol)
   Genes: WP_044978041.1

61. Ribonucleoside-diphosphate reductase (ADP), EC 1.17.4.1
   ADP + Reduced thioredoxin -> DADP + H2O + Oxidized thioredoxin  (cytosol)
   Genes: WP_014111335.1 or (WP_014111467.1 and WP_014111468.1) or (WP_014111335.1 and WP_014111467.1 and WP_014111468.1)

62. Ribonucleoside-diphosphate reductase (ADP) (glutaredoxin)
   ADP + Glutaredoxin (reduced) -> DADP + Glutaredoxin (oxidized) + H2O  (cytosol)

63. Ribonucleoside-diphosphate reductase (GDP), EC 1.17.4.1
   GDP + Reduced thioredoxin -> DGDP + H2O + Oxidized thioredoxin  (cytosol)
   Genes: WP_014111335.1 or (WP_014111467.1 and WP_014111468.1) or (WP_014111335.1 and WP_014111467.1 and WP_014111468.1)

64. Ribonucleoside-diphosphate reductase (UDP), EC 1.17.4.1
   Reduced thioredoxin + UDP -> DUDP + H2O + Oxidized thioredoxin  (cytosol)
   Genes: WP_014111335.1 or (WP_014111467.1 and WP_014111468.1) or (WP_014111335.1 and WP_014111467.1 and WP_014111468.1)

65. Xanthine phosphoribosyltransferase, EC 2.4.2.8
   5-Phospho-alpha-D-ribose 1-diphosphate + Xanthine -> Diphosphate + Xanthosine 5'-phosphate  (cytosol)
   Genes: WP_014111437.1

Subsystem: Nucleotide Salvage Pathway